Organism: Bizionia paragorgiae. Proteins placed by automatic annotation (unreviewed entries).

Sub-pathway: glycine from L-threonine
Step 2 of 2: glycine C-acetyltransferase (EC 2.3.1.29). Genes: kbl (SAMN04487990_11917, A0A1H4CBT3)
  glycine + acetyl-CoA = (2S)-2-amino-3-oxobutanoate + CoA [RHEA:20736]

Pathway: L-threonine degradation via oxydo-reductase pathway (amino-acid degradation) in Bizionia paragorgiae.
